Starch and sucrose metabolism - Parus major (Great Tit)
KEGG pathway pmaj00500
Organism: Parus major (Great Tit) (Eukaryotes > Animals > Birds > Passeriformes)
The steps and any description are KEGG's general ones. This genome's genes are matched to them by orthology.
Class: Metabolism > Carbohydrate metabolism

## Glycogen biosynthesis, glucose-1P => glycogen/starch (module M00854, complete in this genome)
Step 1: D-Glucose 1-phosphate => UDP-glucose. UTP + D-Glucose 1-phosphate <=> Diphosphate + UDP-glucose (R00289, EC 2.7.7.9). Catalysed by UTP--glucose-1-phosphate uridylyltransferase: UGP2 (107201748).
Step 2: UDP-glucose => Amylose. UDP-glucose + Amylose <=> UDP + Amylose (R00292, EC 2.4.1.11). Catalysed by glycogen synthase: GYS2 (107205059); glycogenin: GYG1 (107208822), GYG2 (107211785).
Step 3: From the substrate of step 1: D-Glucose 1-phosphate => ADP-glucose. Reaction R00948. No gene is listed for this step.
Step 4: ADP-glucose => Amylose. Reaction R02421. No gene is listed for this step.
Step 5: Amylose <=> Starch (R02110, EC 2.4.1.18). Catalysed by 1,4-alpha-glucan branching enzyme: GBE1 (107206643).

## Glycogen degradation, glycogen => glucose-6P (module M00855, complete in this genome)
Step 1: Starch => D-Glucose 1-phosphate. Starch + Orthophosphate <=> Amylose + D-Glucose 1-phosphate (R02111, EC 2.4.1.1). Catalysed by glycogen phosphorylase: 107202033, PYGL (107206328); glycogen debranching enzyme: AGL (107208094).
Step 2: D-Glucose 1-phosphate <=> D-Glucose 6-phosphate (R08639, EC 5.4.2.2). Catalysed by phosphoglucomutase: PGM1 (107208365).

## Further reactions
  D-Glucose => D-Glucose 6-phosphate. ATP + D-Glucose <=> ADP + D-Glucose 6-phosphate (R00299, EC 2.7.1.1, 2.7.1.2). Catalysed by hexokinase: 107206912, 107206960, HK3 (107210802), 107213868; glucokinase: GCK (107213875).
  D-Glucose 6-phosphate => D-Glucose. D-Glucose 6-phosphate + H2O <=> D-Glucose + Orthophosphate (R00303, EC 3.1.3.9). Catalysed by glucose-6-phosphatase: G6PC3 (107199063), G6PC2 (107207353), G6PC1 (107215190).
  D-Glucose 6-phosphate <=> D-Fructose 6-phosphate (R00771, EC 5.3.1.9). Catalysed by glucose-6-phosphate isomerase: GPI (107209659).
  D-Glucose 1-phosphate => alpha-D-Glucose 1,6-bisphosphate. 3-Phospho-D-glyceroyl phosphate + D-Glucose 1-phosphate <=> 3-Phospho-D-glycerate + alpha-D-Glucose 1,6-bisphosphate (R01660, EC 2.7.1.106). Catalysed by glucose-1,6-bisphosphate synthase: PGM2L1 (107214214).
  Cellobiose => D-Glucose. Cellobiose + H2O <=> 2 D-Glucose (R00306, EC 3.2.1.21). Catalysed by beta-glucosidase: 107214105.
  Cellodextrin => Cellobiose + D-Glucose. Cellodextrin + (n-2) H2O <=> (n-2) D-Glucose + Cellobiose (R02887, EC 3.2.1.21). Catalysed by beta-glucosidase: 107214105.
  Starch => D-Glucose. Starch + H2O <=> D-Glucose + Starch (R01790, EC 3.2.1.3). Catalysed by maltase-glucoamylase: 107198914, SI (107208530).
  Starch <=> Dextrin + Maltose (R02112, EC 3.2.1.1). Catalysed by alpha-amylase: 107208201, 107208202.
  Maltose => D-Glucose. Maltose + H2O <=> 2 D-Glucose (R00028, EC 3.2.1.20). Catalysed by alpha-glucosidase: 107204742; maltase-glucoamylase: 107198914, SI; lysosomal alpha-glucosidase: 107211160, GAA (107212383); neutral alpha-glucosidase C: GANC (107205837).
  Dextrin => D-Glucose. Dextrin + H2O <=> D-Glucose + Dextrin (R01791, EC 3.2.1.3). Catalysed by maltase-glucoamylase: 107198914, SI.
  Maltodextrin => Maltose. Maltodextrin + H2O <=> Maltose (R11262, EC 3.2.1.1). Catalysed by alpha-amylase: 107208201, 107208202.
  UDP-glucose => D-Glucose 1-phosphate. UDP-glucose + H2O <=> UMP + D-Glucose 1-phosphate (R00287, EC 3.6.1.9). Catalysed by ectonucleotide pyrophosphatase/phosphodiesterase family member 1/3: ENPP1 (107201745), ENPP3 (107201746).
  Sucrose => D-Glucose + D-Fructose. Sucrose + H2O <=> D-Fructose + D-Glucose (R00801, EC 3.2.1.20). Catalysed by alpha-glucosidase: 107204742; maltase-glucoamylase: 107198914, SI; lysosomal alpha-glucosidase: 107211160, GAA; neutral alpha-glucosidase C: GANC.
  D-Fructose => D-Fructose 6-phosphate. ATP + D-Fructose <=> ADP + D-Fructose 6-phosphate (R00760, EC 2.7.1.1). Catalysed by hexokinase: 107206912, 107206960, HK3, 107213868.
  beta-D-Glucoside => D-Glucose. beta-D-Glucoside + H2O <=> D-Glucose + ROH (R03527, EC 3.2.1.21). Catalysed by beta-glucosidase: 107214105.

## Other genes on the map
  PGM2 (107203016): phosphoglucomutase-2 [K15779; EC 5.4.2.2, 5.4.2.7]

## Compounds on the reference map, across all species
UDP-glucose; D-Glucose; D-Fructose 6-phosphate; Sucrose; D-Glucose 6-phosphate; D-Fructose; D-Glucose 1-phosphate; Cellobiose; Maltose; Isomaltose; Starch; Dextran; GDP-glucose; ADP-glucose; CDP-glucose; beta-D-Glucose 1-phosphate; alpha,alpha'-Trehalose 6-phosphate; Amylose; Dextrin; Cellulose; beta-D-Glucoside; 1,3-beta-D-Glucan; Cyclomaltodextrin; alpha,alpha-Trehalose; alpha-D-Glucose 1,6-bisphosphate; Levanbiose; Cellodextrin; Maltodextrin; Sucrose 6'-phosphate; Maltose 6'-phosphate; (2,1-beta-D-Fructosyl)n; 6-Phospho-beta-D-glucosyl-(1,4)-D-glucose; 3-Ketosucrose; Levan; 1-alpha-D-[(1->4)-alpha-D-Glucosyl](n-1)-alpha-D-glucopyranoside; Sucrose 6-phosphate; alpha-Maltose 1-phosphate

## Modules complete in this genome
  Glycogen degradation, glycogen => glucose-6P (M00855)
  Glycogen biosynthesis, glucose-1P => glycogen/starch (M00854)

## Related pathways
  Glycolysis / Gluconeogenesis; Amino sugar and nucleotide sugar metabolism
